AMP biosynthesis via salvage pathway in Aliiroseovarius pelagivivens

Class: Purine metabolism. Proteins placed by automatic annotation (unreviewed entries).

Sub-pathway: AMP from ADP
Step 1 of 1: adenylate kinase (EC 2.7.4.3). Genes: adk_1 (ALP8811_02120, A0A2R8AMH9), adk_2 (ALP8811_02442, A0A2R8AMZ5)
  AMP + ATP = 2 ADP [RHEA:12973]

Sub-pathway: AMP from adenine
Step 1 of 1: adenine phosphoribosyltransferase (EC 2.4.2.7). Genes: apt (ALP8811_00569, A0A2R8AHR1)
  AMP + diphosphate = 5-phospho-alpha-D-ribose 1-diphosphate + adenine [RHEA:16609]
